Galactose metabolism in Nocardia cerradoensis

Class: Carbohydrate metabolism. Proteins placed by automatic annotation (unreviewed entries).

Member: UDP-glucose 4-epimerase (EC 5.1.3.2). Genes: galE_4 (B7C42_06960, A0A231GWJ5), galE_1 (B7C42_01968, A0A231HAA5)
  UDP-alpha-D-glucose = UDP-alpha-D-galactose [RHEA:22168]
Other members. Genes: galT (B7C42_03022, A0A231H896)
